Glycerol degradation via glycerol kinase pathway in Atlantibacter hermannii NBRC 105704

Class: Polyol metabolism. Proteins placed by automatic annotation (unreviewed entries).

Sub-pathway: sn-glycerol 3-phosphate from glycerol
Step 1 of 1: glycerol kinase (EC 2.7.1.30). Genes: glpK (EH105704_08_01230, H5V437)
  glycerol + ATP = sn-glycerol 3-phosphate + ADP + H(+) [RHEA:21644]

Sub-pathway: glycerone phosphate from sn-glycerol 3-phosphate (anaerobic route)
Step 1 of 1: glycerol-3-phosphate dehydrogenase (EC 1.1.5.3). Genes: glpA (EH105704_01_07060, H5UXR3), glpB (EH105704_01_07070, H5UXR4)
  a quinone + sn-glycerol 3-phosphate = dihydroxyacetone phosphate + a quinol [RHEA:18977]
